Tetrahydrofolate biosynthesis in Microbacterium azadirachtae

Class: Cofactor biosynthesis. Proteins placed by automatic annotation (unreviewed entries).

Sub-pathway: 2-amino-4-hydroxy-6-hydroxymethyl-7,8-dihydropteridine diphosphate from 7,8-dihydroneopterin triphosphate
Step 3 of 4: dihydroneopterin aldolase (EC 4.1.2.25). Genes: folB (RS86_02649, A0A0F0LIS5), folB (RL72_00064, A0A0F0LLK7)
  7,8-dihydroneopterin = 6-hydroxymethyl-7,8-dihydropterin + glycolaldehyde [RHEA:10540]
Step 4 of 4: 2-amino-4-hydroxy-6-hydroxymethyldihydropteridine diphosphokinase (EC 2.7.6.3). Genes: folK (RL72_02809, A0A0F0KKI7), folK (RS86_02650, A0A0F0LKZ2)
  6-hydroxymethyl-7,8-dihydropterin + ATP = (7,8-dihydropterin-6-yl)methyl diphosphate + AMP + H(+) [RHEA:11412]

Sub-pathway: 7,8-dihydrofolate from 2-amino-4-hydroxy-6-hydroxymethyl-7,8-dihydropteridine diphosphate and 4-aminobenzoate
Step 1 of 2: dihydropteroate synthase (EC 2.5.1.15). Genes: folP1 (RS86_02648, A0A0F0LHQ2), folP1 (RL72_00065, A0A0F0LMX1)
  (7,8-dihydropterin-6-yl)methyl diphosphate + 4-aminobenzoate = 7,8-dihydropteroate + diphosphate [RHEA:19949]

Sub-pathway: 5,6,7,8-tetrahydrofolate from 7,8-dihydrofolate
Step 1 of 1: dihydrofolate reductase (EC 1.5.1.3). Genes: folA_2 (RL72_03140, A0A0F0KJP9), folA (RS86_03749, A0A0F0LEU6)
  (6S)-5,6,7,8-tetrahydrofolate + NADP(+) = 7,8-dihydrofolate + NADPH + H(+) [RHEA:15009]
